Organism: Muricoccus pecuniae. Proteins placed by automatic annotation (unreviewed entries).

Sub-pathway: phosphatidylethanolamine from CDP-diacylglycerol
Step 2 of 2: phosphatidylserine decarboxylase (EC 4.1.1.65). Genes: psd (FHS87_000789, A0A840XZN6)
  a 1,2-diacyl-sn-glycero-3-phospho-L-serine + H(+) = a 1,2-diacyl-sn-glycero-3-phosphoethanolamine + CO2 [RHEA:20828]

Pathway: phosphatidylethanolamine biosynthesis (phospholipid metabolism) in Muricoccus pecuniae.
